Pathway: Benzoate degradation - Pendulispora albinea
KEGG pathway palj00362
Organism: Pendulispora albinea (Prokaryotes > Bacteria > Myxococcota > Pendulispora)
Projected from a reference pathway through KEGG orthologs, so not all of it need apply to this organism.
Only part of this genome's gene assignments is listed here.
Class: Metabolism > Xenobiotics biodegradation and metabolism

Reactions:
  2-Oxo-2,3-dihydrofuran-5-acetate => 3-Oxoadipate. 2-Oxo-2,3-dihydrofuran-5-acetate + H2O <=> 3-Oxoadipate (R02991, EC 3.1.1.24). Catalysed by 3-oxoadipate enol-lactonase / 4-carboxymuconolactone decarboxylase: pcaC (LZC94_00450).
  3,4-Dihydroxybenzoate => 3-Carboxy-cis,cis-muconate. 3,4-Dihydroxybenzoate + Oxygen <=> 3-Carboxy-cis,cis-muconate (R01631, EC 1.13.11.3). Catalysed by protocatechuate 3,4-dioxygenase, alpha subunit: LZC94_03965; protocatechuate 3,4-dioxygenase, beta subunit: pcaH (LZC94_03970).
  2-Carboxy-2,5-dihydro-5-oxofuran-2-acetate <=> 2-Oxo-2,3-dihydrofuran-5-acetate. 2-Carboxy-2,5-dihydro-5-oxofuran-2-acetate <=> 2-Oxo-2,3-dihydrofuran-5-acetate + CO2 (R03470, EC 4.1.1.44). Catalysed by 3-oxoadipate enol-lactonase / 4-carboxymuconolactone decarboxylase: pcaC.
  4-Hydroxybenzoate <=> 3,4-Dihydroxybenzoate. 4-Hydroxybenzoate + Oxygen + NADPH + H+ <=> 3,4-Dihydroxybenzoate + NADP+ + H2O (R01298, EC 1.14.13.2). Catalysed by p-hydroxybenzoate 3-monooxygenase: pobA (LZC94_03975).
  Benzoyl-CoA => 2,3-Epoxy-2,3-dihydrobenzoyl-CoA. Benzoyl-CoA + NADPH + H+ + Oxygen <=> 2,3-Epoxy-2,3-dihydrobenzoyl-CoA + NADP+ + H2O (R09555, EC 1.14.13.208). Catalysed by benzoyl-CoA 2,3-epoxidase subunit B: boxB (LZC94_35585).
  3-Hydroxypimeloyl-CoA => 3-Oxopimeloyl-CoA. 3-Hydroxypimeloyl-CoA + NAD+ <=> 3-Oxopimeloyl-CoA + NADH + H+ (R05305, EC 1.1.1.35). Catalysed by 3-hydroxyacyl-CoA dehydrogenase / enoyl-CoA hydratase / 3-hydroxybutyryl-CoA epimerase: fadJ (LZC94_42045).
  Crotonoyl-CoA => (S)-3-Hydroxybutanoyl-CoA. (S)-3-Hydroxybutanoyl-CoA <=> Crotonoyl-CoA + H2O (R03026, EC 4.2.1.17). Catalysed by 3-hydroxyacyl-CoA dehydrogenase / enoyl-CoA hydratase / 3-hydroxybutyryl-CoA epimerase: fadJ.
